Organism: Brachypodium distachyon
Source: MapMan bin assignment (PLAZA 5.0)

Genes assigned to this bin (4):
LOC100825356, LOC100833605, LOC100841761, LOC100833912

MapMan bin: Protein homeostasis > proteolysis > serine-type peptidase activities > chloroplast Clp-type protease complex > chaperone component ClpC
Identifier: 19.4.2.9.4
Parent bin: Protein homeostasis > proteolysis > serine-type peptidase activities > chloroplast Clp-type protease complex
